Caprolactam degradation in Cucumis sativus
Subsystem of Path2Models BMID000000142512, a genome-scale metabolic model of Cucumis sativus. It holds 1 reaction and 1 gene.
The model assigns no subsystems; reactions are grouped by the KEGG pathway of their KEGG reaction, so a group may be only a fragment of its pathway. Arrows are two-way because the pipeline did not curate directions.

1. (S)-3-hydroxyacyl-CoA:NAD+ oxidoreductase (MNXR60328_i), EC 1.1.1.157, 1.1.1.35
   H(+) + NADH(2-) + 3-oxoadipyl-CoA(5-) ⇌ 3-hydroxyadipyl-CoA + NAD(+)  (intracellular)
   Genes: LOC101221475
   KEGG R06941